Carbohydrate metabolism > starch metabolism > biosynthesis > starch synthase activities
Oryza sativa Japonica Group, MapMan bin assignment (MapMan store resource 541)

Identifier: 3.2.2.4
Parent bin: Carbohydrate metabolism > starch metabolism > biosynthesis
Child terms with annotated genes: Carbohydrate metabolism > starch metabolism > biosynthesis > starch synthase activities > starch synthase (SSI) (1); Carbohydrate metabolism > starch metabolism > biosynthesis > starch synthase activities > starch synthase (SSII) (3); Carbohydrate metabolism > starch metabolism > biosynthesis > starch synthase activities > starch synthase (SSIII) (2); Carbohydrate metabolism > starch metabolism > biosynthesis > starch synthase activities > starch synthase (SSIV) (2); Carbohydrate metabolism > starch metabolism > biosynthesis > starch synthase activities > starch synthase (SS5) (1); Carbohydrate metabolism > starch metabolism > biosynthesis > starch synthase activities > granule-bound starch (amylose) synthase (2); Carbohydrate metabolism > starch metabolism > biosynthesis > starch synthase activities > scaffold protein of amylose biosynthesis (1)

Carbohydrate metabolism > starch metabolism > biosynthesis > starch synthase activities > starch synthase (SSI) (1):
- LOC9269493 (soluble starch synthase 1, chloroplastic/amyloplastic-like)

Carbohydrate metabolism > starch metabolism > biosynthesis > starch synthase activities > starch synthase (SSII) (3):
- LOC4330709 (soluble starch synthase 2-2, chloroplastic/amyloplastic-like)
- LOC4340567 (soluble starch synthase 2-3, chloroplastic/amyloplastic-like)
- LOC4348711 (soluble starch synthase 2-1, chloroplastic/amyloplastic-like)

Carbohydrate metabolism > starch metabolism > biosynthesis > starch synthase activities > starch synthase (SSIII) (2):
- LOC9268758 (soluble starch synthase 3a, chloroplastic/amyloplastic-like)
- LOC4337056 (starch synthase 3, chloroplastic/amyloplastic)

Carbohydrate metabolism > starch metabolism > biosynthesis > starch synthase activities > starch synthase (SSIV) (2):
LOC4339426, LOC4324654

Carbohydrate metabolism > starch metabolism > biosynthesis > starch synthase activities > starch synthase (SS5) (1):
- LOC4331077 (probable starch synthase 4, chloroplastic/amyloplastic)

Carbohydrate metabolism > starch metabolism > biosynthesis > starch synthase activities > granule-bound starch (amylose) synthase (2):
- LOC4340018 (granule-bound starch synthase 1, chloroplastic/amyloplastic-like)
- LOC4343010 (granule-bound starch synthase 1b, chloroplastic/amyloplastic)

Carbohydrate metabolism > starch metabolism > biosynthesis > starch synthase activities > scaffold protein of amylose biosynthesis (1):
LOC4328229
